MapMan bin: Photosynthesis > photophosphorylation > photosystem II > photosynthetic acclimation > regulatory phosphorylation > protein kinase (STN8)
Species: Lolium perenne
Database: MapMan bin assignment (PLAZA 5.0)
Identifier: 1.1.1.5.1.2
Parent bin: Photosynthesis > photophosphorylation > photosystem II > photosynthetic acclimation > regulatory phosphorylation

Genes assigned to this bin (1):
- V3.Lp_chr1_0G14334
